Path2Models BMID000000141820: Steroid degradation
Organism: Azospirillum sp. (strain B510)
6 reactions and 3 genes.
The model assigns no subsystems; reactions are grouped by the KEGG pathway of their KEGG reaction, so a group may be only a fragment of its pathway. Arrows are two-way because the pipeline did not curate directions.

reaction | equation | compartment | EC | gene rule | PMID
4,5:9,10-diseco-3-hydroxy-5,9,17-trioxoandrosta-1(10),2-diene-4-oate hydrolase ( (2Z,4Z)-2-hydroxyhexa-2,4-dienoate-forming) | H2O + 3-Hydroxy-5,9,17-trioxo-4,5:9,10-disecoandrosta-1(10),2-dien-4-oate ⇌ H(+) + 2-Hydroxy-cis-hex-2,4-dienoate + 9,17-dioxo-1,2,3,4,10,19-hexanorandrostan-5-oate | intracellular | 3.7.1.17 | - | -
3,4-Dihydroxy-9,10-secoandrosta-1,3,5(10)-triene-9,17-dione:oxygen 4,5-oxidoreductase (decyclizing) | H(+) + 3-Hydroxy-5,9,17-trioxo-4,5:9,10-disecoandrosta-1(10),2-dien-4-oate ⇌ 3,4-dihydroxy-9,10-secoandrosta-1,3,5(10)-triene-9,17-dione + dioxygen | intracellular | 1.13.11.25 | - | -
3-hydroxy-9,10-secoandrosta-1,3,5(10)-triene-9,17-dione,FMNH2:oxygen oxidoreductase | H(+) + H2O + 3,4-dihydroxy-9,10-secoandrosta-1,3,5(10)-triene-9,17-dione + flavin mononucleotide ⇌ FMNH2 + dioxygen + 3-hydroxy-9,10-secoandrosta-1,3,5(10)-triene-9,17-dione | intracellular | 1.14.14.12 | AZL_a11160 | -
R09885 | 3-hydroxy-9,10-secoandrosta-1,3,5(10)-triene-9,17-dione ⇌ 9alpha-hydroxyandrosta-1,4-diene-3,17-dione | intracellular | - | - | -
androsta-1,4-diene-3,17-dione,NADH:oxygen oxidoreductase (9alpha-hydroxylating) | H2O + 9alpha-hydroxyandrosta-1,4-diene-3,17-dione + NAD(+) ⇌ H(+) + NADH(2-) + androsta-1,4-diene-3,17-dione + dioxygen | intracellular | 1.14.13.142 | MetaCyc_GBYD_5440_MONOMER | -
androstenedione:acceptor Delta1-oxidoreductase | androstenedione + an oxidized electron acceptor ⇌ AH2 + androsta-1,4-diene-3,17-dione | intracellular | 1.3.99.4 | MetaCyc_GBYD_4252_MONOMER | -